Polypeptide chain elongation in Hyphomicrobium sulfonivorans

Class: Protein biosynthesis. Proteins placed by automatic annotation (unreviewed entries).

Other members. Genes: efp (APY04_0331, A0A109BNK2)
